A KEGG organism pathway
Organism: Mucilaginibacter sp. cycad4 (Prokaryotes > Bacteria > Bacteroidota > Mucilaginibacter)
Genes are placed on KEGG's reference pathway by orthology. The organism may not use every step.

Genes
* rpoB (SNE26_00360): (GenBank) DNA-directed RNA polymerase subunit beta [K03043; EC 2.7.7.6]
* rpoC (SNE26_00365): (GenBank) DNA-directed RNA polymerase subunit beta' [K03046; EC 2.7.7.6]
* SNE26_28815: DNA-directed RNA polymerase subunit alpha [K03040; EC 2.7.7.6]

Name of this pathway: RNA polymerase - Mucilaginibacter sp. cycad4
KEGG pathway muy03020
Class: Genetic Information Processing > Transcription
